# LOC104233455 targets

Organism: Nicotiana sylvestris
Source: PlantRegMap

Genes with the motif in their promoter (1167):
LOC104209977, LOC104209986, LOC104210002, LOC104210017, LOC104210029, LOC104210039, LOC104210049, LOC104210062, LOC104210075, LOC104210084, LOC104210150, LOC104210216, LOC104210281, LOC104210327, LOC104210430, LOC104210432, LOC104210470, LOC104210567, LOC104210606, LOC104210614, LOC104210626, LOC104210660, LOC104210661, LOC104210750, LOC104210757,
LOC104210767, LOC104210814, LOC104210852, LOC104211139, LOC104211206, LOC104211226, LOC104211270, LOC104211310, LOC104211344, LOC104211353, LOC104211370, LOC104211371, LOC104211379, LOC104211428, LOC104211449, LOC104211450, LOC104211457, LOC104211478, LOC104211498, LOC104211519, LOC104211532, LOC104211541, LOC104211572, LOC104211612, LOC104211680,
LOC104211710, LOC104211801, LOC104211817, LOC104211839, LOC104211852, LOC104211949, LOC104211992, LOC104212019, LOC104212043, LOC104212049, LOC104212059, LOC104212232, LOC104212244, LOC104212285, LOC104212334, LOC104212352, LOC104212417, LOC104212483, LOC104212489, LOC104212493, LOC104212518, LOC104212551, LOC104212582, LOC104212723, LOC104212771,
LOC104212847, LOC104212989, LOC104213007, LOC104213014, LOC104213115, LOC104213122, LOC104213141, LOC104213149, LOC104213174, LOC104213176, LOC104213183, LOC104213199, LOC104213285, LOC104213380, LOC104213443, LOC104213515, LOC104213522, LOC104213603, LOC104213605, LOC104213624, LOC104213700, LOC104213731, LOC104213745, LOC104213771, LOC104213931,
LOC104213944, LOC104213970, LOC104214024, LOC104214070, LOC104214095, LOC104214212, LOC104214220, LOC104214330, LOC104214341, LOC104214342, LOC104214344, LOC104214350, LOC104214432, LOC104214491, LOC104214507, LOC104214586, LOC104214621, LOC104214740, LOC104214799, LOC104214801, LOC104214837, LOC104214851, LOC104214868, LOC104214946, LOC104214966,
LOC104214984, LOC104214999, LOC104215183, LOC104215191, LOC104215207, LOC104215243, LOC104215271, LOC104215283, LOC104215317, LOC104215349, LOC104215397, LOC104215401, LOC104215403, LOC104215404, LOC104215565, LOC104215568, LOC104215637, LOC104215676, LOC104215707, LOC104215731, LOC104215760, LOC104215811, LOC104215885, LOC104215904, LOC104215961,
LOC104216034, LOC104216037, LOC104216038, LOC104216068, LOC104216092, LOC104216137, LOC104216190, LOC104216378, LOC104216389, LOC104216393, LOC104216394, LOC104216403, LOC104216411, LOC104216438, LOC104216451, LOC104216467, LOC104216482, LOC104216488, LOC104216498, LOC104216560, LOC104216566, LOC104216587, LOC104216605, LOC104216745, LOC104216792,
LOC104216805, LOC104216814, LOC104216894, LOC104216988, LOC104217046, LOC104217081, LOC104217105, LOC104217123, LOC104217145, LOC104217232, LOC104217290, LOC104217350, LOC104217357, LOC104217443, LOC104217454, LOC104217502, LOC104217508, LOC104217599, LOC104217603, LOC104217660, LOC104217691, LOC104217723, LOC104217845, LOC104217852, LOC104217920,
LOC104217927, LOC104217966, LOC104218053, LOC104218065, LOC104218132, LOC104218189, LOC104218200, LOC104218213, LOC104218239, LOC104218298, LOC104218325, LOC104218350, LOC104218362, LOC104218376, LOC104218377, LOC104218434, LOC104218470, LOC104218503, LOC104218509, LOC104218544, LOC104218553, LOC104218561, LOC104218593, LOC104218615, LOC104218617,
LOC104218619, LOC104218669, LOC104218696, LOC104218708, LOC104218731, LOC104218744, LOC104218771, LOC104218827, LOC104218848, LOC104218898, LOC104218921, LOC104218956, LOC104219008, LOC104219010, LOC104219017, LOC104219024, LOC104219114, LOC104219136, LOC104219228, LOC104219234, LOC104219241, LOC104219253, LOC104219269, LOC104219365, LOC104219386,
LOC104219399, LOC104219408, LOC104219411, LOC104219477, LOC104219495, LOC104219499, LOC104219587, LOC104219594, LOC104219642, LOC104219658, LOC104219679, LOC104219709, LOC104219717, LOC104219760, LOC104219820, LOC104219825, LOC104219844, LOC104219865, LOC104219875, LOC104219900, LOC104219913, LOC104219914, LOC104219919, LOC104219929, LOC104219946,
LOC104219985, LOC104220021, LOC104220035, LOC104220076, LOC104220078, LOC104220172, LOC104220185, LOC104220219, LOC104220357, LOC104220368, LOC104220402, LOC104220453, LOC104220477, LOC104220744, LOC104220779, LOC104220781, LOC104220792, LOC104220852, LOC104220875, LOC104220881, LOC104220950, LOC104220964, LOC104221002, LOC104221011, LOC104221046,
LOC104221081, LOC104221233, LOC104221249, LOC104221255, LOC104221261, LOC104221324, LOC104221338, LOC104221353, LOC104221371, LOC104221392, LOC104221393, LOC104221470, LOC104221554, LOC104221594, LOC104221633, LOC104221674, LOC104221678, LOC104221751, LOC104221807, LOC104221823, LOC104221864, LOC104222036, LOC104222051, LOC104222167, LOC104222333,
LOC104222337, LOC104222393, LOC104222400, LOC104222408, LOC104222417, LOC104222419, LOC104222435, LOC104222478, LOC104222507, LOC104222509, LOC104222512, LOC104222526, LOC104222527, LOC104222549, LOC104222558, LOC104222574, LOC104222594, LOC104222609, LOC104222629, LOC104222635, LOC104222694, LOC104222748, LOC104222763, LOC104222798, LOC104222811,
LOC104222894, LOC104222898, LOC104222983, LOC104222993, LOC104223004, LOC104223067, LOC104223083, LOC104223096, LOC104223106, LOC104223151, LOC104223253, LOC104223255, LOC104223256, LOC104223302, LOC104223362, LOC104223394, LOC104223408, LOC104223423, LOC104223440, LOC104223467, LOC104223493, LOC104223496, LOC104223501, LOC104223506, LOC104223524,
LOC104223531, LOC104223535, LOC104223559, LOC104223615, LOC104223634, LOC104223641, LOC104223720, LOC104223732, LOC104223814, LOC104223846, LOC104223855, LOC104223857, LOC104223938, LOC104223965, LOC104223995, LOC104224064, LOC104224248, LOC104224274, LOC104224315, LOC104224324, LOC104224374, LOC104224390, LOC104224408, LOC104224439, LOC104224447,
LOC104224491, LOC104224500, LOC104224564, LOC104224617, LOC104224624, LOC104224644, LOC104224672, LOC104224702, LOC104224855, LOC104224867, LOC104224898, LOC104224904, LOC104224929, LOC104225060, LOC104225081, LOC104225086, LOC104225092, LOC104225097, LOC104225104, LOC104225113, LOC104225188, LOC104225249, LOC104225480, LOC104225553, LOC104225603,
LOC104225653, LOC104225691, LOC104225790, LOC104225791, LOC104225875, LOC104225894, LOC104225943, LOC104226017, LOC104226044, LOC104226074, LOC104226122, LOC104226163, LOC104226230, LOC104226250, LOC104226265, LOC104226269, LOC104226273, LOC104226287, LOC104226300, LOC104226354, LOC104226355, LOC104226372, LOC104226381, LOC104226383, LOC104226384,
LOC104226429, LOC104226447, LOC104226517, LOC104226554, LOC104226560, LOC104226583, LOC104226611, LOC104226618, LOC104226620, LOC104226627, LOC104226638, LOC104226736, LOC104226754, LOC104226780, LOC104226816, LOC104226887, LOC104226905, LOC104226908, LOC104226910, LOC104226949, LOC104226950, LOC104226959, LOC104226972, LOC104227030, LOC104227119,
LOC104227203, LOC104227219, LOC104227282, LOC104227314, LOC104227383, LOC104227445, LOC104227454, LOC104227458, LOC104227471, LOC104227475, LOC104227494, LOC104227525, LOC104227563, LOC104227592, LOC104227607, LOC104227634, LOC104227663, LOC104227751, LOC104227783, LOC104227856, LOC104227905, LOC104227955, LOC104227965, LOC104227992, LOC104228006,
LOC104228052, LOC104228053, LOC104228084, LOC104228141, LOC104228174, LOC104228190, LOC104228203, LOC104228204, LOC104228215, LOC104228219, LOC104228244, LOC104228334, LOC104228410, LOC104228414, LOC104228425, LOC104228469, LOC104228530, LOC104228580, LOC104228598, LOC104228611, LOC104228654, LOC104228670, LOC104228681, LOC104228737, LOC104228829,
LOC104228850, LOC104228936, LOC104228956, LOC104228968, LOC104229114, LOC104229131, LOC104229136, LOC104229240, LOC104229279, LOC104229340, LOC104229343, LOC104229395, LOC104229408, LOC104229439, LOC104229464, LOC104229481, LOC104229512, LOC104229567, LOC104229695, LOC104229776, LOC104229807, LOC104229833, LOC104229844, LOC104229911, LOC104229957,
LOC104229974, LOC104229980, LOC104230113, LOC104230120, LOC104230169, LOC104230198, LOC104230248, LOC104230280, LOC104230297, LOC104230299, LOC104230306, LOC104230309, LOC104230324, LOC104230338, LOC104230344, LOC104230357, LOC104230379, LOC104230406, LOC104230418, LOC104230419, LOC104230469, LOC104230506, LOC104230520, LOC104230529, LOC104230551,
LOC104230631, LOC104230682, LOC104230737, LOC104230742, LOC104230767, LOC104230785, LOC104230846, LOC104230920, LOC104231007, LOC104231018, LOC104231117, LOC104231141, LOC104231178, LOC104231229, LOC104231252, LOC104231266, LOC104231283, LOC104231505, LOC104231510, LOC104231574, LOC104231576, LOC104231650, LOC104231652, LOC104231668, LOC104231686,
LOC104231751, LOC104231826, LOC104231836, LOC104231853, LOC104231878, LOC104231989, LOC104232034, LOC104232090, LOC104232100, LOC104232106, LOC104232121, LOC104232125, LOC104232131, LOC104232143, LOC104232187, LOC104232199, LOC104232221, LOC104232222, LOC104232236, LOC104232248, LOC104232279, LOC104232384, LOC104232389, LOC104232398, LOC104232405,
LOC104232421, LOC104232449, LOC104232481, LOC104232522, LOC104232539, LOC104232577, LOC104232595, LOC104232654, LOC104232692, LOC104232694, LOC104232695, LOC104232717, LOC104232848, LOC104232860, LOC104232863, LOC104232867, LOC104232955, LOC104233004, LOC104233060, LOC104233158, LOC104233202, LOC104233205, LOC104233296, LOC104233301, LOC104233411,
LOC104233416, LOC104233418, LOC104233458, LOC104233471, LOC104233472, LOC104233517, LOC104233546, LOC104233562, LOC104233570, LOC104233574, LOC104233580, LOC104233617, LOC104233645, LOC104233660, LOC104233661, LOC104233664, LOC104233689, LOC104233693, LOC104233893, LOC104233962, LOC104233991, LOC104233997, LOC104234002, LOC104234008, LOC104234013,
LOC104234019, LOC104234024, LOC104234072, LOC104234091, LOC104234101, LOC104234103, LOC104234111, LOC104234170, LOC104234180, LOC104234182, LOC104234188, LOC104234211, LOC104234261, LOC104234279, LOC104234373, LOC104234374, LOC104234375, LOC104234414, LOC104234420, LOC104234436, LOC104234462, LOC104234514, LOC104234520, LOC104234577, LOC104234691,
LOC104234726, LOC104234755, LOC104234756, LOC104234814, LOC104234817, LOC104234860, LOC104234862, LOC104234898, LOC104234953, LOC104234968, LOC104234990, LOC104235059, LOC104235117, LOC104235178, LOC104235189, LOC104235249, LOC104235283, LOC104235289, LOC104235297, LOC104235325, LOC104235413, LOC104235480, LOC104235484, LOC104235517, LOC104235545,
LOC104235585, LOC104235586, LOC104235589, LOC104235591, LOC104235594, LOC104235611, LOC104235617, LOC104235619, LOC104235662, LOC104235672, LOC104235696, LOC104235716, LOC104235720, LOC104235726, LOC104235832, LOC104235835, LOC104235861, LOC104235870, LOC104235899, LOC104235907, LOC104235934, LOC104235947, LOC104235964, LOC104236003, LOC104236004,
LOC104236057, LOC104236068, LOC104236100, LOC104236155, LOC104236158, LOC104236187, LOC104236239, LOC104236296, LOC104236393, LOC104236451, LOC104236479, LOC104236487, LOC104236530, LOC104236620, LOC104236629, LOC104236646, LOC104236662, LOC104236674, LOC104236689, LOC104236717, LOC104236739, LOC104236858, LOC104236862, LOC104236930, LOC104236938,
LOC104236969, LOC104236970, LOC104237018, LOC104237038, LOC104237066, LOC104237125, LOC104237292, LOC104237293, LOC104237297, LOC104237335, LOC104237410, LOC104237492, LOC104237521, LOC104237523, LOC104237537, LOC104237587, LOC104237599, LOC104237641, LOC104237679, LOC104237689, LOC104237739, LOC104237744, LOC104237765, LOC104237815, LOC104237818,
LOC104237841, LOC104237844, LOC104237900, LOC104237930, LOC104238041, LOC104238065, LOC104238144, LOC104238171, LOC104238232, LOC104238241, LOC104238269, LOC104238302, LOC104238319, LOC104238417, LOC104238435, LOC104238494, LOC104238501, LOC104238521, LOC104238523, LOC104238537, LOC104238562, LOC104238597, LOC104238653, LOC104238673, LOC104238719,
LOC104238743, LOC104238744, LOC104238778, LOC104238793, LOC104238815, LOC104238864, LOC104238923, LOC104238994, LOC104239009, LOC104239114, LOC104239151, LOC104239163, LOC104239167, LOC104239181, LOC104239188, LOC104239212, LOC104239216, LOC104239388, LOC104239427, LOC104239445, LOC104239453, LOC104239499, LOC104239579, LOC104239580, LOC104239599,
LOC104239657, LOC104239765, LOC104239801, LOC104239802, LOC104239937, LOC104239999, LOC104240015, LOC104240077, LOC104240131, LOC104240132, LOC104240134, LOC104240147, LOC104240161, LOC104240184, LOC104240239, LOC104240311, LOC104240389, LOC104240427, LOC104240432, LOC104240447, LOC104240510, LOC104240515, LOC104240539, LOC104240578, LOC104240582,
LOC104240662, LOC104240739, LOC104240741, LOC104240748, LOC104240760, LOC104240797, LOC104240817, LOC104240850, LOC104240871, LOC104240874, LOC104240880, LOC104240900, LOC104240965, LOC104240971, LOC104241001, LOC104241012, LOC104241097, LOC104241152, LOC104241174, LOC104241195, LOC104241263, LOC104241280, LOC104241304, LOC104241368, LOC104241403,
LOC104241452, LOC104241515, LOC104241519, LOC104241526, LOC104241532, LOC104241602, LOC104241635, LOC104241644, LOC104241651, LOC104241664, LOC104241672, LOC104241768, LOC104241923, LOC104241957, LOC104241974, LOC104242052, LOC104242075, LOC104242111, LOC104242118, LOC104242262, LOC104242275, LOC104242311, LOC104242362, LOC104242435, LOC104242509,
LOC104242515, LOC104242571, LOC104242639, LOC104242669, LOC104242699, LOC104242789, LOC104242849, LOC104242860, LOC104242886, LOC104242933, LOC104242955, LOC104242963, LOC104242975, LOC104242977, LOC104243035, LOC104243037, LOC104243052, LOC104243055, LOC104243063, LOC104243068, LOC104243135, LOC104243136, LOC104243203, LOC104243262, LOC104243278,
LOC104243292, LOC104243304, LOC104243349, LOC104243408, LOC104243409, LOC104243417, LOC104243512, LOC104243591, LOC104243600, LOC104243659, LOC104243688, LOC104243733, LOC104243760, LOC104243781, LOC104243855, LOC104243857, LOC104243864, LOC104243875, LOC104243971, LOC104244025, LOC104244097, LOC104244111, LOC104244122, LOC104244133, LOC104244146,
LOC104244164, LOC104244175, LOC104244227, LOC104244254, LOC104244284, LOC104244297, LOC104244355, LOC104244375, LOC104244463, LOC104244492, LOC104244531, LOC104244540, LOC104244561, LOC104244577, LOC104244584, LOC104244605, LOC104244652, LOC104244747, LOC104244766, LOC104244816, LOC104244817, LOC104244866, LOC104244868, LOC104244881, LOC104244946,
LOC104244966, LOC104244975, LOC104245038, LOC104245049, LOC104245052, LOC104245110, LOC104245128, LOC104245254, LOC104245517, LOC104245548, LOC104245562, LOC104245575, LOC104245581, LOC104245586, LOC104245587, LOC104245609, LOC104245650, LOC104245664, LOC104245684, LOC104245825, LOC104245864, LOC104245898, LOC104245936, LOC104245960, LOC104245969,
LOC104246011, LOC104246069, LOC104246091, LOC104246176, LOC104246192, LOC104246221, LOC104246255, LOC104246272, LOC104246277, LOC104246278, LOC104246302, LOC104246304, LOC104246416, LOC104246428, LOC104246465, LOC104246475, LOC104246481, LOC104246493, LOC104246551, LOC104246566, LOC104246572, LOC104246593, LOC104246605, LOC104246651, LOC104246709,
LOC104246719, LOC104246894, LOC104246927, LOC104246990, LOC104247082, LOC104247098, LOC104247115, LOC104247142, LOC104247178, LOC104247208, LOC104247213, LOC104247238, LOC104247263, LOC104247376, LOC104247444, LOC104247519, LOC104247522, LOC104247531, LOC104247608, LOC104247633, LOC104247636, LOC104247637, LOC104247697, LOC104247699, LOC104247719,
LOC104247723, LOC104247757, LOC104247760, LOC104247799, LOC104247816, LOC104247956, LOC104247998, LOC104248047, LOC104248227, LOC104248237, LOC104248251, LOC104248274, LOC104248292, LOC104248308, LOC104248324, LOC104248334, LOC104248373, LOC104248420, LOC104248475, LOC104248541, LOC104248549, LOC104248557, LOC104248576, LOC104248582, LOC104248604,
LOC104248683, LOC104248720, LOC104248723, LOC104248746, LOC104248853, LOC104248886, LOC104248891, LOC104248898, LOC104248904, LOC104248914, LOC104248937, LOC104248942, LOC104248996, LOC104249045, LOC104249076, LOC104249148, LOC104249276, LOC104249300, LOC104249302, LOC104249325, LOC104249335, LOC104249336, LOC104249352, LOC104249366, LOC104249373,
LOC104249380, LOC104249399, LOC104249464, LOC104249519, LOC104249536, LOC104249606, LOC104249654, LOC104249668, LOC104249690, LOC104249706, LOC104249726, LOC104249736, LOC104249794, LOC104249812, LOC104249814, LOC104249819, LOC104249827, LOC104249850, LOC104249883, LOC104249916, LOC104249929, LOC104249939, LOC104249959, LOC104249974, LOC104250014,
LOC104250089, LOC104250097, NisyCp031, rps4, TRNAA-AGC, TRNAI-AAU, TRNAI-UAU, TRNAM-CAU, TRNAP-AGG, TRNAQ-CUG, TRNAR-UCG, TRNAT-AGU, TRNAT-CGU, TRNAT-UGU, TRNAV-AAC, trnI, trnT
